S-adenosyl-L-methionine biosynthesis in Mycobacteroides chelonae

Class: Amino-acid biosynthesis. Proteins placed by automatic annotation (unreviewed entries).

Sub-pathway: S-adenosyl-L-methionine from L-methionine
Step 1 of 1: methionine adenosyltransferase (EC 2.5.1.6). Genes: metK (BKG84_22190, A0A1S1M093)
  L-methionine + ATP + H2O = S-adenosyl-L-methionine + phosphate + diphosphate [RHEA:21080]
